Organism: Acetobacter pasteurianus NBRC 3278. Proteins placed by automatic annotation (unreviewed entries).

Sub-pathway: IMP from 5-formamido-1-(5-phospho-D-ribosyl)imidazole-4-carboxamide
Step 1 of 1: IMP cyclohydrolase (EC 3.5.4.10); phosphoribosylaminoimidazolecarboxamide formyltransferase (EC 2.1.2.3). Genes: purH (NBRC3278_0272, A0A401X072)
  IMP + H2O = 5-formamido-1-(5-phospho-D-ribosyl)imidazole-4-carboxamide [RHEA:18445]
  (6R)-10-formyltetrahydrofolate + 5-amino-1-(5-phospho-beta-D-ribosyl)imidazole-4-carboxamide = 5-formamido-1-(5-phospho-D-ribosyl)imidazole-4-carboxamide + (6S)-5,6,7,8-tetrahydrofolate [RHEA:22192]

Sub-pathway: N(1)-(5-phospho-D-ribosyl)glycinamide from 5-phospho-alpha-D-ribose 1-diphosphate
Step 1 of 2: amidophosphoribosyltransferase (EC 2.4.2.14). Genes: purF (NBRC3278_2261, A0A401X666)
  5-phospho-beta-D-ribosylamine + L-glutamate + diphosphate = 5-phospho-alpha-D-ribose 1-diphosphate + L-glutamine + H2O [RHEA:14905]
Step 2 of 2: phosphoribosylamine--glycine ligase (EC 6.3.4.13). Genes: purD (NBRC3278_0033, A0A401WZG2)
  5-phospho-beta-D-ribosylamine + glycine + ATP = N(1)-(5-phospho-beta-D-ribosyl)glycinamide + ADP + phosphate + H(+) [RHEA:17453]

Sub-pathway: N(2)-formyl-N(1)-(5-phospho-D-ribosyl)glycinamide from N(1)-(5-phospho-D-ribosyl)glycinamide (10-formyl THF route)
Step 1 of 1: phosphoribosylglycinamide formyltransferase 1 (EC 2.1.2.2). Genes: purN (NBRC3278_0816, A0A401X1K2)
  N(1)-(5-phospho-beta-D-ribosyl)glycinamide + (6R)-10-formyltetrahydrofolate = N(2)-formyl-N(1)-(5-phospho-beta-D-ribosyl)glycinamide + (6S)-5,6,7,8-tetrahydrofolate + H(+) [RHEA:15053]

Sub-pathway: 5-amino-1-(5-phospho-D-ribosyl)imidazole from N(2)-formyl-N(1)-(5-phospho-D-ribosyl)glycinamide
Step 1 of 2: phosphoribosylformylglycinamidine synthase (EC 6.3.5.3). Genes: purL (NBRC3278_1139, A0A401X2M1), purS (NBRC3278_1142, A0A401X2M7)
  N(2)-formyl-N(1)-(5-phospho-beta-D-ribosyl)glycinamide + L-glutamine + ATP + H2O = 2-formamido-N(1)-(5-O-phospho-beta-D-ribosyl)acetamidine + L-glutamate + ADP + phosphate + H(+) [RHEA:17129]
Step 1 of 2: phosphoribosylformylglycinamidine synthase (EC 6.3.5.3); glutaminase (EC 3.5.1.2). Genes: purQ (NBRC3278_1140, A0A401X2L4)
  N(2)-formyl-N(1)-(5-phospho-beta-D-ribosyl)glycinamide + L-glutamine + ATP + H2O = 2-formamido-N(1)-(5-O-phospho-beta-D-ribosyl)acetamidine + L-glutamate + ADP + phosphate + H(+) [RHEA:17129]
  L-glutamine + H2O = L-glutamate + NH4(+) [RHEA:15889]
Step 2 of 2: phosphoribosylformylglycinamidine cyclo-ligase (EC 6.3.3.1). Genes: purM (NBRC3278_0817, A0A401X226)
  2-formamido-N(1)-(5-O-phospho-beta-D-ribosyl)acetamidine + ATP = 5-amino-1-(5-phospho-beta-D-ribosyl)imidazole + ADP + phosphate + H(+) [RHEA:23032]

Sub-pathway: 5-amino-1-(5-phospho-D-ribosyl)imidazole-4-carboxylate from 5-amino-1-(5-phospho-D-ribosyl)imidazole (N5-CAIR route)
Step 1 of 2: 5-(carboxyamino)imidazole ribonucleotide synthase (EC 6.3.4.18). Genes: purK (NBRC3278_0988, A0A401X263)
  5-amino-1-(5-phospho-beta-D-ribosyl)imidazole + hydrogencarbonate + ATP = 5-carboxyamino-1-(5-phospho-D-ribosyl)imidazole + ADP + phosphate + 2 H(+) [RHEA:19317]
Step 2 of 2: 5-(carboxyamino)imidazole ribonucleotide mutase (EC 5.4.99.18). Genes: purE (NBRC3278_0989, A0A401X269)
  5-carboxyamino-1-(5-phospho-D-ribosyl)imidazole + H(+) = 5-amino-1-(5-phospho-D-ribosyl)imidazole-4-carboxylate [RHEA:13193]

Sub-pathway: 5-amino-1-(5-phospho-D-ribosyl)imidazole-4-carboxamide from 5-amino-1-(5-phospho-D-ribosyl)imidazole-4-carboxylate
Step 1 of 2: phosphoribosylaminoimidazolesuccinocarboxamide synthase (EC 6.3.2.6). Genes: purC (NBRC3278_1143, A0A401X2L9)
  5-amino-1-(5-phospho-D-ribosyl)imidazole-4-carboxylate + L-aspartate + ATP = (2S)-2-[5-amino-1-(5-phospho-beta-D-ribosyl)imidazole-4-carboxamido]succinate + ADP + phosphate + 2 H(+) [RHEA:22628]
Step 2 of 2: adenylosuccinate lyase (EC 4.3.2.2). Genes: NBRC3278_1144 (A0A401X2M0)
  N(6)-(1,2-dicarboxyethyl)-AMP = fumarate + AMP [RHEA:16853]
  (2S)-2-[5-amino-1-(5-phospho-beta-D-ribosyl)imidazole-4-carboxamido]succinate = 5-amino-1-(5-phospho-beta-D-ribosyl)imidazole-4-carboxamide + fumarate [RHEA:23920]

Sub-pathway: formate from 10-formyl-5,6,7,8-tetrahydrofolate
Step 1 of 1: formyltetrahydrofolate deformylase (EC 3.5.1.10). Genes: purU (NBRC3278_0520, A0A401X0Q8)
  (6R)-10-formyltetrahydrofolate + H2O = (6S)-5,6,7,8-tetrahydrofolate + formate + H(+) [RHEA:19833]

Pathway: IMP biosynthesis via de novo pathway (purine metabolism) in Acetobacter pasteurianus NBRC 3278.
